Pathway: Lysosome - Mumia sp. ZJ1417
KEGG pathway muz04142
Organism: Mumia sp. ZJ1417 (Prokaryotes > Bacteria > Actinomycetota > Mumia)
The steps and any description are KEGG's general ones. This genome's genes are matched to them by orthology.
Class: Cellular Processes > Transport and catabolism

[Genes]
- H4N58_19725: formylglycine-generating enzyme family protein [K13444; EC 1.8.3.7]
- H4N58_17230: DUF1211 domain-containing protein [K24915]
